One subsystem of Chlorella Ohadii GEM (fayazsoleymani/c_ohadii_GEM), a genome-scale metabolic model of Chlorella ohadii: 6 reactions and 11 genes.
The model file names no subsystems; reactions are grouped by the subsystem or pathway that their identifiers have in BiGG, VMH, KEGG or MetaCyc, so a group may be only a fragment of its pathway.

- Protein-Arginine-Aminocarbinol + H2O → (R)-lactate + Protein-L-Arginines + H+ in the cytoplasm. L-arginine-N-1-hydroxypropan-2-one deglycase;protein deglycase (EC 3.5.1.124), encoded by KAI7840257.1.
- 4-nitrophenyl phosphate [cytoplasm] + H2O [cytoplasm] → pmet_4-NITROPHENYLPHOSPHATASE-RXN [0]. 4-nitrophenyl phosphate phosphatase;nitrophenyl phosphatase (EC 3.1.3.41), encoded by KAI7841124.1 or KAI7844167.1.
- 3'-ketolactose [cytoplasm] + H2O [cytoplasm] + 1.41767e-05 prot_KAI7838795.1 [0] → 3-keto-beta-D-galactose [cytoplasm] + Glucopyranose [cytoplasm]. 3-ketolactose hydrolase, encoded by KAI7835592.1.
- H2O + 3 ATP + L-2-aminoadipate + L-cysteine + L-valine → N-[(5S)-5-amino-5-carboxypentanoyl]-L-cysteinyl-D-valine + 3 H+ + 3 diphosphate + 3 AMP in the endoplasmicReticulum. delta-(L-alpha-aminoadipyl)-L-cysteinyl-D-valine synthetase (EC 6.3.2.26), encoded by KAI7835888.1.
- H+ [endoplasmicReticulum] + NADPH [endoplasmicReticulum] + sinapoyl-CoA [endoplasmicReticulum] → pmet_RXN-1124 [0]. sinapoyl coenzyme A reductase_endoplasmicReticulum, encoded by KAI7838215.1 or KAI7843560.1.
- oxygen + (6Z,9Z,12Z,15Z,18Z)-Tetracosapentaenoyl-CoA → hydrogen peroxide + (2E,6Z,9Z,12Z,15Z,18Z)-Tetracosahexaenoyl-CoA in the cytoplasm. (6Z,9Z,12Z,15Z,18Z)-tetracosapentaenoyl-CoA:oxygen 2-oxidoreductase_cytoplasm, encoded by KAI7838260.1 and KAI7838456.1 and KAI7839891.1 and KAI7841362.1.

Genes: KAI7840257.1, KAI7841124.1, KAI7844167.1, KAI7835592.1, KAI7835888.1, KAI7838215.1, KAI7843560.1, KAI7838260.1, KAI7838456.1, KAI7839891.1, KAI7841362.1

Subsystem: noradrenaline and adrenaline degradation